Organism: Enhygromyxa salina. Proteins placed by automatic annotation (unreviewed entries).

Sub-pathway: iminoaspartate from L-aspartate (oxidase route)
Step 1 of 1: L-aspartate oxidase (EC 1.4.3.16). Genes: nadB (ENSA5_46090, A0A2S9XJJ7)
  L-aspartate + O2 = iminosuccinate + H2O2 [RHEA:25876]

Sub-pathway: nicotinate D-ribonucleotide from nicotinate
Step 1 of 1: nicotinate phosphoribosyltransferase (EC 6.3.4.21). Genes: pncB2 (ENSA5_44950, A0A2S9XK63)
  5-phospho-alpha-D-ribose 1-diphosphate + nicotinate + ATP + H2O = nicotinate beta-D-ribonucleotide + ADP + phosphate + diphosphate [RHEA:36163]

Sub-pathway: nicotinate D-ribonucleotide from quinolinate
Step 1 of 1: nicotinate-nucleotide diphosphorylase (carboxylating) (EC 2.4.2.19). Genes: nadC (ENSA5_62230, A0A2S9XD46)
  nicotinate beta-D-ribonucleotide + CO2 + diphosphate = quinolinate + 5-phospho-alpha-D-ribose 1-diphosphate + 2 H(+) [RHEA:12733]

Sub-pathway: deamido-NAD(+) from nicotinate D-ribonucleotide
Step 1 of 1: nicotinate-nucleotide adenylyltransferase (EC 2.7.7.18). Genes: nadD (ENSA5_60770, A0A2S9XDE7)
  nicotinate beta-D-ribonucleotide + ATP + H(+) = deamido-NAD(+) + diphosphate [RHEA:22860]

Sub-pathway: NAD(+) from deamido-NAD(+) (ammonia route)
Step 1 of 1: NAD(+) synthase (EC 6.3.1.5). Genes: nadE (ENSA5_13210, A0A2S9YF21)
  deamido-NAD(+) + NH4(+) + ATP = AMP + diphosphate + NAD(+) + H(+) [RHEA:21188]

Not placed at a step:
Other members. Genes: nadA (ENSA5_53060, A0A2S9XFT4)

Pathway: NAD(+) biosynthesis (cofactor biosynthesis) in Enhygromyxa salina.
